# Purine metabolism - Castellaniella defragrans
KEGG pathway cdn00230
Organism: Castellaniella defragrans (Prokaryotes > Bacteria > Betaproteobacteria > Castellaniella)
The steps and any description are KEGG's general ones. This genome's genes are matched to them by orthology.
Class: Metabolism > Nucleotide metabolism

De novo purine biosynthesis, PRPP + glutamine => IMP (module M00048, complete in this genome):
1. 5-Phospho-alpha-D-ribose 1-diphosphate + L-Glutamine => 5-Phosphoribosylamine. 5-Phosphoribosylamine + Diphosphate + L-Glutamate <=> L-Glutamine + 5-Phospho-alpha-D-ribose 1-diphosphate + H2O (R01072, EC 2.4.2.14). Catalysed by amidophosphoribosyltransferase: BN940_09861.
2. 5-Phosphoribosylamine => 5'-Phosphoribosylglycinamide. ATP + 5-Phosphoribosylamine + Glycine <=> ADP + Orthophosphate + 5'-Phosphoribosylglycinamide (R04144, EC 6.3.4.13). Catalysed by phosphoribosylamine---glycine ligase: BN940_12206.
3. 5'-Phosphoribosylglycinamide => 5'-Phosphoribosyl-N-formylglycinamide. 10-Formyltetrahydrofolate + 5'-Phosphoribosylglycinamide <=> Tetrahydrofolate + 5'-Phosphoribosyl-N-formylglycinamide (R04325, EC 2.1.2.2). Catalysed by phosphoribosylglycinamide formyltransferase 1: BN940_11361.
4. 5'-Phosphoribosyl-N-formylglycinamide => 2-(Formamido)-N1-(5'-phosphoribosyl)acetamidine. ATP + 5'-Phosphoribosyl-N-formylglycinamide + L-Glutamine + H2O <=> ADP + Orthophosphate + 2-(Formamido)-N1-(5'-phosphoribosyl)acetamidine + L-Glutamate (R04463, EC 6.3.5.3). Catalysed by phosphoribosylformylglycinamidine synthase: BN940_11011.
5. 2-(Formamido)-N1-(5'-phosphoribosyl)acetamidine => Aminoimidazole ribotide. ATP + 2-(Formamido)-N1-(5'-phosphoribosyl)acetamidine <=> ADP + Orthophosphate + Aminoimidazole ribotide (R04208, EC 6.3.3.1). Catalysed by phosphoribosylformylglycinamidine cyclo-ligase: BN940_15126.
6. Aminoimidazole ribotide => 5-Carboxyamino-1-(5-phospho-D-ribosyl)imidazole. ATP + Aminoimidazole ribotide + HCO3- <=> ADP + Orthophosphate + 5-Carboxyamino-1-(5-phospho-D-ribosyl)imidazole (R07404, EC 6.3.4.18). Catalysed by 5-(carboxyamino)imidazole ribonucleotide synthase: BN940_14816.
7. 5-Carboxyamino-1-(5-phospho-D-ribosyl)imidazole <=> 1-(5-Phospho-D-ribosyl)-5-amino-4-imidazolecarboxylate (R07405, EC 5.4.99.18). Catalysed by 5-(carboxyamino)imidazole ribonucleotide mutase: BN940_14821.
8. 1-(5-Phospho-D-ribosyl)-5-amino-4-imidazolecarboxylate <=> 1-(5'-Phosphoribosyl)-5-amino-4-(N-succinocarboxamide)-imidazole. ATP + 1-(5-Phospho-D-ribosyl)-5-amino-4-imidazolecarboxylate + L-Aspartate <=> ADP + Orthophosphate + 1-(5'-Phosphoribosyl)-5-amino-4-(N-succinocarboxamide)-imidazole (R04591, EC 6.3.2.6). Catalysed by phosphoribosylaminoimidazole-succinocarboxamide synthase: BN940_14826.
9. 1-(5'-Phosphoribosyl)-5-amino-4-(N-succinocarboxamide)-imidazole <=> 1-(5'-Phosphoribosyl)-5-amino-4-imidazolecarboxamide. 1-(5'-Phosphoribosyl)-5-amino-4-(N-succinocarboxamide)-imidazole <=> Fumarate + 1-(5'-Phosphoribosyl)-5-amino-4-imidazolecarboxamide (R04559, EC 4.3.2.2). Catalysed by adenylosuccinate lyase: BN940_07481.
10. 1-(5'-Phosphoribosyl)-5-amino-4-imidazolecarboxamide => 1-(5'-Phosphoribosyl)-5-formamido-4-imidazolecarboxamide. 10-Formyltetrahydrofolate + 1-(5'-Phosphoribosyl)-5-amino-4-imidazolecarboxamide <=> Tetrahydrofolate + 1-(5'-Phosphoribosyl)-5-formamido-4-imidazolecarboxamide (R04560, EC 2.1.2.3). Catalysed by phosphoribosylaminoimidazolecarboxamide formyltransferase / IMP cyclohydrolase: BN940_14561.
11. 1-(5'-Phosphoribosyl)-5-formamido-4-imidazolecarboxamide <=> IMP. IMP + H2O <=> 1-(5'-Phosphoribosyl)-5-formamido-4-imidazolecarboxamide (R01127, EC 3.5.4.10). Catalysed by phosphoribosylaminoimidazolecarboxamide formyltransferase / IMP cyclohydrolase: BN940_14561.

Adenine ribonucleotide degradation, AMP => Urate (module M00958, complete in this genome):
1. AMP => IMP. Reaction R00181. No gene is listed for this step.
2. IMP => Inosine. IMP + H2O <=> Inosine + Orthophosphate (R01126, EC 3.1.3.5). Catalysed by 5'/3'-nucleotidase: BN940_08751.
3. From the substrate of step 1: AMP => Adenosine. AMP + H2O <=> Adenosine + Orthophosphate (R00183, EC 3.1.3.5). Catalysed by 5'/3'-nucleotidase: BN940_08751.
4. Adenosine => Inosine. Adenosine + H2O <=> Inosine + Ammonia (R01560, EC 3.5.4.4). Catalysed by purine-nucleoside/S-methyl-5'-thioadenosine phosphorylase / adenosine deaminase: BN940_12806.
5. Inosine <=> Hypoxanthine. Inosine + Orthophosphate <=> Hypoxanthine + alpha-D-Ribose 1-phosphate (R01863, EC 2.4.2.1). Catalysed by purine-nucleoside/S-methyl-5'-thioadenosine phosphorylase / adenosine deaminase: BN940_12806.
6. Hypoxanthine => Xanthine. Hypoxanthine + NAD+ + H2O <=> Xanthine + NADH + H+ (R01768, EC 1.17.1.4). Catalysed by xanthine dehydrogenase small subunit: BN940_01236; xanthine dehydrogenase large subunit: BN940_01241.
7. Xanthine => Urate. Xanthine + NAD+ + H2O <=> Urate + NADH + H+ (R02103, EC 1.17.1.4). Catalysed by xanthine dehydrogenase small subunit: BN940_01236; xanthine dehydrogenase large subunit: BN940_01241.

Guanine ribonucleotide biosynthesis, IMP => GDP,GTP (module M00050, complete in this genome):
1. IMP => Xanthosine 5'-phosphate. IMP + NAD+ + H2O <=> Xanthosine 5'-phosphate + NADH + H+ (R01130, EC 1.1.1.205). Catalysed by IMP dehydrogenase: BN940_11006.
2. Xanthosine 5'-phosphate => GMP. ATP + Xanthosine 5'-phosphate + Ammonia <=> AMP + Diphosphate + GMP (R01230, EC 6.3.5.2). Catalysed by GMP synthase (glutamine-hydrolysing): BN940_09196, BN940_10991. Alternatively: ATP + Xanthosine 5'-phosphate + L-Glutamine + H2O <=> AMP + Diphosphate + GMP + L-Glutamate (R01231, EC 6.3.5.2). Catalysed by GMP synthase (glutamine-hydrolysing): BN940_09196, BN940_10991.
3. GMP <=> GDP. ATP + GMP <=> ADP + GDP (R00332, EC 2.7.4.8). Catalysed by guanylate kinase: BN940_08846.
4. GDP <=> GTP. ATP + GDP <=> ADP + GTP (R00330, EC 2.7.4.6). Catalysed by nucleoside-diphosphate kinase: BN940_08341.

Adenine ribonucleotide biosynthesis, IMP => ADP,ATP (module M00049, complete in this genome):
1. IMP => N6-(1,2-Dicarboxyethyl)-AMP. GTP + IMP + L-Aspartate <=> GDP + Orthophosphate + N6-(1,2-Dicarboxyethyl)-AMP (R01135, EC 6.3.4.4). Catalysed by adenylosuccinate synthase: BN940_08411.
2. N6-(1,2-Dicarboxyethyl)-AMP => AMP. N6-(1,2-Dicarboxyethyl)-AMP <=> Fumarate + AMP (R01083, EC 4.3.2.2). Catalysed by adenylosuccinate lyase: BN940_07481.
3. AMP <=> ADP. ATP + AMP <=> 2 ADP (R00127, EC 2.7.4.3). Catalysed by adenylate kinase: BN940_11516.
4. ADP <=> ATP. ATP + NDP <=> ADP + Nucleoside triphosphate (R00331, EC 2.7.4.6). Catalysed by nucleoside-diphosphate kinase: BN940_08341.

Deoxyribonucleotide biosynthesis, ADP/GDP/CDP/UDP => dATP/dGTP/dCTP/dUTP (module M00053, complete in this genome):
1. ADP => dADP. dADP + Thioredoxin disulfide + H2O <=> Thioredoxin + ADP (R02017, EC 1.17.4.1). Catalysed by ribonucleoside-diphosphate reductase alpha chain: BN940_03766, BN940_10296; ribonucleoside-diphosphate reductase beta chain: BN940_03761.
2. dADP <=> dATP. ATP + dADP <=> ADP + dATP (R01137, EC 2.7.4.6). Catalysed by nucleoside-diphosphate kinase: BN940_08341.
3. New starting compound: GDP => dGDP. dGDP + Thioredoxin disulfide + H2O <=> GDP + Thioredoxin (R02019, EC 1.17.4.1). Catalysed by ribonucleoside-diphosphate reductase alpha chain: BN940_03766, BN940_10296; ribonucleoside-diphosphate reductase beta chain: BN940_03761.
4. dGDP <=> dGTP. ATP + dGDP <=> ADP + dGTP (R01857, EC 2.7.4.6). Catalysed by nucleoside-diphosphate kinase: BN940_08341.
5. New starting compound: CDP => dCDP. dCDP + Thioredoxin disulfide + H2O <=> Thioredoxin + CDP (R02024, EC 1.17.4.1). Catalysed by ribonucleoside-diphosphate reductase alpha chain: BN940_03766, BN940_10296; ribonucleoside-diphosphate reductase beta chain: BN940_03761.
6. dCDP => dCTP. ATP + dCDP <=> ADP + dCTP (R02326, EC 2.7.4.6). Catalysed by nucleoside-diphosphate kinase: BN940_08341.
7. New starting compound: UDP => dUDP. dUDP + Thioredoxin disulfide + H2O <=> Thioredoxin + UDP (R02018, EC 1.17.4.1). Catalysed by ribonucleoside-diphosphate reductase alpha chain: BN940_03766, BN940_10296; ribonucleoside-diphosphate reductase beta chain: BN940_03761.
8. dUDP => dUTP. ATP + dUDP <=> ADP + dUTP (R02331, EC 2.7.4.6). Catalysed by nucleoside-diphosphate kinase: BN940_08341.

Guanine ribonucleotide degradation, GMP => Urate (module M00959, complete in this genome):
1. GMP => Guanosine. GMP + H2O <=> Guanosine + Orthophosphate (R01227, EC 3.1.3.5). Catalysed by 5'/3'-nucleotidase: BN940_08751.
2. Guanosine <=> Guanine. Guanosine + Orthophosphate <=> Guanine + alpha-D-Ribose 1-phosphate (R02147, EC 2.4.2.1). Catalysed by purine-nucleoside/S-methyl-5'-thioadenosine phosphorylase / adenosine deaminase: BN940_12806.
3. Guanine => Xanthine. Guanine + H2O <=> Xanthine + Ammonia (R01676, EC 3.5.4.3). Catalysed by guanine deaminase: BN940_01251.
4. Xanthine => Urate. Reaction R02103 (BN940_01236, BN940_01241), as in step 7 of module M00958.

Purine degradation, xanthine => urea (module M00546, partly present):
1. Xanthine => Urate. Reaction R02103 (BN940_01236, BN940_01241), as in step 7 of module M00958.
2. Urate => 5-Hydroxyisourate. Reaction R02106 or R09514. No gene is listed for this step.
3. 5-Hydroxyisourate => 5-Hydroxy-2-oxo-4-ureido-2,5-dihydro-1H-imidazole-5-carboxylate. 5-Hydroxyisourate + H2O <=> 5-Hydroxy-2-oxo-4-ureido-2,5-dihydro-1H-imidazole-5-carboxylate (R06601, EC 3.5.2.17). Catalysed by 5-hydroxyisourate hydrolase: BN940_08211.
4. 5-Hydroxy-2-oxo-4-ureido-2,5-dihydro-1H-imidazole-5-carboxylate => (S)-Allantoin. 5-Hydroxy-2-oxo-4-ureido-2,5-dihydro-1H-imidazole-5-carboxylate <=> (S)-Allantoin + CO2 (R06604, EC 4.1.1.97). Catalysed by 2-oxo-4-hydroxy-4-carboxy-5-ureidoimidazoline decarboxylase: BN940_01211.
5. (S)-Allantoin <=> Allantoate. (S)-Allantoin + H2O <=> Allantoate (R02425, EC 3.5.2.5). Catalysed by allantoinase: BN940_08221.
6. Allantoate <=> Urea. Allantoate + H2O <=> (S)-Ureidoglycolate + Urea (R02422, EC 3.5.3.4). Catalysed by allantoicase: BN940_08226.

Further reactions:
D-Ribose 5-phosphate => 5-Phospho-alpha-D-ribose 1-diphosphate. ATP + D-Ribose 5-phosphate <=> AMP + 5-Phospho-alpha-D-ribose 1-diphosphate (R01049, EC 2.7.6.1). Catalysed by ribose-phosphate pyrophosphokinase: BN940_16311.
1-(5'-Phosphoribosyl)-5-amino-4-imidazolecarboxamide <=> 5-Amino-4-imidazolecarboxyamide. 1-(5'-Phosphoribosyl)-5-amino-4-imidazolecarboxamide + Diphosphate <=> 5-Amino-4-imidazolecarboxyamide + 5-Phospho-alpha-D-ribose 1-diphosphate (R04378, EC 2.4.2.7). Catalysed by adenine phosphoribosyltransferase: BN940_03421.
AMP => Adenine. AMP + H2O <=> Adenine + D-Ribose 5-phosphate (R00182, EC 3.2.2.4). Catalysed by AMP nucleosidase: BN940_01256.
Adenine => Hypoxanthine. Adenine + H2O <=> Hypoxanthine + Ammonia (R01244, EC 3.5.4.2). Catalysed by adenine deaminase: BN940_13231.
dAMP <=> dADP. ATP + dAMP <=> ADP + dADP (R01547, EC 2.7.4.3). Catalysed by adenylate kinase: BN940_11516.
dAMP <=> Deoxyadenosine. dAMP + H2O <=> Deoxyadenosine + Orthophosphate (R02088, EC 3.1.3.5). Catalysed by 5'/3'-nucleotidase: BN940_08751.
AMP <=> Adenine. AMP + Diphosphate <=> Adenine + 5-Phospho-alpha-D-ribose 1-diphosphate (R00190, EC 2.4.2.7). Catalysed by adenine phosphoribosyltransferase: BN940_03421.
Adenosine <=> AMP. ATP + Adenosine <=> ADP + AMP (R00185, EC 2.7.1.20). Catalysed by adenosine kinase: BN940_17731.
Adenosine <=> Adenine. Adenosine + Orthophosphate <=> Adenine + alpha-D-Ribose 1-phosphate (R01561, EC 2.4.2.1). Catalysed by purine-nucleoside/S-methyl-5'-thioadenosine phosphorylase / adenosine deaminase: BN940_12806.
Xanthosine 5'-phosphate => Xanthosine. Xanthosine 5'-phosphate + H2O <=> Xanthosine + Orthophosphate (R02719, EC 3.1.3.5). Catalysed by 5'/3'-nucleotidase: BN940_08751.
(S)-Ureidoglycolate <=> Urea + Glyoxylate. (S)-Ureidoglycolate <=> Glyoxylate + Urea (R00776, EC 4.3.2.3). Catalysed by ureidoglycolate lyase: BN940_01206.
ADP => P1,P4-Bis(5'-adenosyl)tetraphosphate. ADP + ATP <=> Orthophosphate + P1,P4-Bis(5'-adenosyl)tetraphosphate (R00126, EC 2.7.7.53). Catalysed by sulfate adenylyltransferase (ADP) / ATP adenylyltransferase: BN940_04911.
P1,P4-Bis(5'-adenosyl)tetraphosphate => ADP. P1,P4-Bis(5'-adenosyl)tetraphosphate + H2O <=> 2 ADP (R00125, EC 3.6.1.41). Catalysed by bis(5'-nucleosyl)-tetraphosphatase (symmetrical): BN940_17786.
ATP => dATP. ATP + Formate <=> dATP + CO2 + H2O (R11634, EC 1.1.98.6). Catalysed by ribonucleoside-triphosphate reductase (formate): BN940_07926.
dGTP => dGMP. dGTP + H2O <=> dGMP + Diphosphate (R01855, EC 3.6.1.-). Catalysed by XTP/dITP diphosphohydrolase: BN940_10466.
dGMP <=> Deoxyguanosine. dGMP + H2O <=> Deoxyguanosine + Orthophosphate (R01968, EC 3.1.3.5). Catalysed by 5'/3'-nucleotidase: BN940_08751.
dGMP <=> dGDP. ATP + dGMP <=> ADP + dGDP (R02090, EC 2.7.4.8). Catalysed by guanylate kinase: BN940_08846.
N6-Succino-2-amino-2'-deoxyadenylate => dZMP. N6-Succino-2-amino-2'-deoxyadenylate <=> dZMP + Fumarate (R12851, EC 4.3.2.2). Catalysed by adenylosuccinate lyase: BN940_07481.
dZMP => dZDP. dZMP + ATP <=> dZDP + ADP (R12852, EC 2.7.4.8). Catalysed by guanylate kinase: BN940_08846.
dZDP => dZTP. dZDP + ATP <=> dZTP + ADP (R12853, EC 2.7.4.6). Catalysed by nucleoside-diphosphate kinase: BN940_08341.
dGTP => Deoxyguanosine. dGTP + H2O <=> Deoxyguanosine + Triphosphate (R01856, EC 3.1.5.1). Catalysed by dGTPase: BN940_01866.
GTP => Guanosine 3'-diphosphate 5'-triphosphate. ATP + GTP <=> AMP + Guanosine 3'-diphosphate 5'-triphosphate (R00429, EC 2.7.6.5). Catalysed by GTP pyrophosphokinase: BN940_05331; GTP diphosphokinase / guanosine-3',5'-bis(diphosphate) 3'-diphosphatase: BN940_08836.
Guanosine 3'-diphosphate 5'-triphosphate <=> Guanosine 3',5'-bis(diphosphate). Guanosine 3'-diphosphate 5'-triphosphate + H2O <=> Guanosine 3',5'-bis(diphosphate) + Orthophosphate (R03409, EC 3.6.1.11, 3.6.1.40). Catalysed by exopolyphosphatase / guanosine-5'-triphosphate,3'-diphosphate pyrophosphatase: BN940_04466.
Guanosine 3',5'-bis(diphosphate) <=> GDP. Guanosine 3',5'-bis(diphosphate) + H2O <=> GDP + Diphosphate (R00336, EC 3.1.7.2). Catalysed by GTP diphosphokinase / guanosine-3',5'-bis(diphosphate) 3'-diphosphatase: BN940_08836.
GTP => dGTP. GTP + Formate <=> dGTP + CO2 + H2O (R11633, EC 1.1.98.6). Catalysed by ribonucleoside-triphosphate reductase (formate): BN940_07926.
IDP <=> ITP. ATP + IDP <=> ADP + ITP (R00722, EC 2.7.4.6). Catalysed by nucleoside-diphosphate kinase: BN940_08341.
ITP => IMP. ITP + H2O <=> IMP + Diphosphate (R00720, EC 3.6.1.66). Catalysed by XTP/dITP diphosphohydrolase: BN940_10466.
ADP-ribose => D-Ribose 5-phosphate. ADP-ribose + H2O <=> AMP + D-Ribose 5-phosphate (R01054, EC 3.6.1.13, 3.6.1.-). Catalysed by ADP-ribose diphosphatase: BN940_03821.
alpha-D-Ribose 1-phosphate <=> D-Ribose 5-phosphate (R01057, EC 5.4.2.2). Catalysed by phosphomannomutase / phosphoglucomutase: BN940_16351.
XTP => Xanthosine 5'-phosphate. XTP + H2O <=> Xanthosine 5'-phosphate + Diphosphate (R02720, EC 3.6.1.66). Catalysed by XTP/dITP diphosphohydrolase: BN940_10466.
dIDP <=> dITP. ATP + dIDP <=> ADP + dITP (R03530, EC 2.7.4.6). Catalysed by nucleoside-diphosphate kinase: BN940_08341.
dITP => 2'-Deoxyinosine 5'-phosphate. dITP + H2O <=> 2'-Deoxyinosine 5'-phosphate + Diphosphate (R03531, EC 3.6.1.66). Catalysed by XTP/dITP diphosphohydrolase: BN940_10466.
3'-AMP => Adenosine. 3'-AMP + H2O <=> Adenosine + Orthophosphate (R01562, EC 3.1.3.6). Catalysed by 5'/3'-nucleotidase: BN940_08751.
Guanosine 3'-phosphate => Guanosine. Guanosine 3'-phosphate + H2O <=> Guanosine + Orthophosphate (R02148, EC 3.1.3.6). Catalysed by 5'/3'-nucleotidase: BN940_08751.
Sulfate => Adenylyl sulfate. ATP + Sulfate <=> Diphosphate + Adenylyl sulfate (R00529, EC 2.7.7.4). Catalysed by sulfate adenylyltransferase subunit 1: BN940_03101; sulfate adenylyltransferase subunit 2: BN940_03096.
Adenylyl sulfate => P1,P4-Bis(5'-adenosyl)tetraphosphate. Adenylyl sulfate + ATP <=> Sulfate + P1,P4-Bis(5'-adenosyl)tetraphosphate (R01618, EC 2.7.7.53). Catalysed by sulfate adenylyltransferase (ADP) / ATP adenylyltransferase: BN940_04911.

Modules complete in this genome:
De novo purine biosynthesis, PRPP + glutamine => IMP (M00048)
Adenine ribonucleotide biosynthesis, IMP => ADP,ATP (M00049)
Guanine ribonucleotide biosynthesis, IMP => GDP,GTP (M00050)
Deoxyribonucleotide biosynthesis, ADP/GDP/CDP/UDP => dATP/dGTP/dCTP/dUTP (M00053)
PRPP biosynthesis, ribose-5P => PRPP (M00005)
Guanine ribonucleotide degradation, GMP => Urate (M00959)
Adenine ribonucleotide degradation, AMP => Urate (M00958)
